Organism: Prasinoderma coloniale
Source: MapMan bin assignment (PLAZA 5.0)

Genes assigned to this bin (1):
- PRCOL_00005723

MapMan bin: Photosynthesis > photophosphorylation > photosystem I > PS-I complex > component PsaE
Identifier: 1.1.4.2.5
Parent bin: Photosynthesis > photophosphorylation > photosystem I > PS-I complex
